Tetrahydrofolate interconversion in Mesobaculum littorinae

Class: One-carbon metabolism. Proteins placed by automatic annotation (unreviewed entries).

Member: glycine hydroxymethyltransferase (EC 2.1.2.1); D-alanine 2-hydroxymethyltransferase (EC 2.1.2.7). Genes: glyA (EKE94_05710, A0A438AI57)
  (6R)-5,10-methylene-5,6,7,8-tetrahydrofolate + glycine + H2O = (6S)-5,6,7,8-tetrahydrofolate + L-serine [RHEA:15481]
  (6R)-5,10-methylene-5,6,7,8-tetrahydrofolate + D-alanine + H2O = 2-methylserine + (6S)-5,6,7,8-tetrahydrofolate [RHEA:10064]
Member: methylenetetrahydrofolate reductase (NADH) (EC 1.5.1.54); methylenetetrahydrofolate reductase [NAD(P)H] (EC 1.5.1.20). Genes: metF (EKE94_02545, A0A438ALN1)
  (6S)-5-methyl-5,6,7,8-tetrahydrofolate + NAD(+) = (6R)-5,10-methylene-5,6,7,8-tetrahydrofolate + NADH + H(+) [RHEA:19821]
Member: methylenetetrahydrofolate dehydrogenase (NADP(+)) (EC 1.5.1.5); methenyltetrahydrofolate cyclohydrolase (EC 3.5.4.9). Genes: folD (EKE94_06200, A0A438AIE4)
  (6R)-5,10-methylene-5,6,7,8-tetrahydrofolate + NADP(+) = (6R)-5,10-methenyltetrahydrofolate + NADPH [RHEA:22812]
  (6R)-5,10-methenyltetrahydrofolate + H2O = (6R)-10-formyltetrahydrofolate + H(+) [RHEA:23700]
